Serratia sp. B1
===============

Carbohydrate-active enzymes of this genome, by CAZy family (locus or protein name [GenBank protein]).
Taxonomy ID: 3041625
Lineage: cellular organisms; Bacteria; Pseudomonadati; Pseudomonadota; Gammaproteobacteria; Enterobacterales; Yersiniaceae; Serratia; unclassified Serratia (in: enterobacteria)
Glycoside Hydrolases (GH) in 36 proteins; GlycosylTransferases (GT) in 45 proteins; Carbohydrate Esterases (CE) in 3 proteins; Auxiliary Activitys (AA) in 2 proteins; Carbohydrate-Binding Modules (CBM) in 10 proteins

GH1 (2): QEP77_22565 (AscB) [WIF06481.1]; QEP77_10065 [WIF08465.1]
GH2 (1): QEP77_06440 [WIF07895.1]
GH3 (2): QEP77_12935 (NagZ) [WIF04982.1]; QEP77_11070 [WIF08618.1]
GH4 (1): QEP77_24660 [WIF06797.1]
GH8 (1): QEP77_22450 (BcsZ) [WIF09037.1]
GH13 (1): QEP77_15650 (AmyA) [WIF08986.1]
GH18 (3): QEP77_22515 [WIF06473.1]; QEP77_08950 [WIF08286.1]; QEP77_16610 (fragment) [WIF05551.1]
GH18+CBM12 (1): QEP77_16615 (fragment) [WIF05552.1]
GH18+CBM5 (1): QEP77_04455 [WIF07585.1]
GH20 (2): QEP77_20720 [WIF06205.1]; QEP77_16565 [WIF05542.1]
GH23 (2): QEP77_01395 [WIF07121.1]; QEP77_19815 (SltY) [WIF06064.1]
GH24 (6): QEP77_01060 [WIF07066.1]; QEP77_18880 [WIF05912.1]; QEP77_17165 [WIF05640.1]; QEP77_25360 [WIF09138.1]; QEP77_07560 [WIF08056.1]; QEP77_05655 [WIF07768.1]
GH31 (1): QEP77_03875 [WIF07493.1]
GH32 (2): QEP77_12095 [WIF08771.1]; QEP77_01450 [WIF08864.1]
GH39 (1): QEP77_14585 [WIF05241.1]
GH73 (1): QEP77_07815 (FlgJ) [WIF08097.1]
GH77 (1): QEP77_24445 (MalQ) [WIF06763.1]
GH102 (1): QEP77_02720 (MltA) [WIF07312.1]
GH103 (1): QEP77_04895 (MltB) [WIF07651.1]
GH186 (1): QEP77_13225 (MdoG) [WIF05027.1]
GHnc (2): QEP77_25540 [WIF09091.1]; QEP77_13020 (MltG) [WIF04993.1]
GT1 (1): QEP77_19660 [WIF09015.1]
GT2 (16): QEP77_14490 (fragment) [WIF05228.1]; QEP77_23480 [WIF06620.1]; QEP77_08180 [WIF08161.1]; QEP77_22460 (BcsA) [WIF06463.1]; QEP77_08175 (fragment) [WIF08160.1]; QEP77_07995 (fragment) [WIF08128.1]; QEP77_14525 (fragment) [WIF05234.1]; QEP77_08150 (fragment) [WIF08156.1]; QEP77_14485 (fragment) [WIF05227.1]; QEP77_10535 [WIF08536.1]; QEP77_14495 [WIF05229.1]; QEP77_08170 (fragment) [WIF08159.1]; QEP77_23440 [WIF06613.1]; QEP77_13220 (MdoH) [WIF05026.1]; QEP77_14500 [WIF05230.1]; QEP77_08145 (fragment) [WIF08155.1]
GT4 (9): QEP77_23490 [WIF06621.1]; QEP77_14620 (fragment) [WIF05247.1]; QEP77_23460 [WIF06616.1]; QEP77_10525 (fragment) [WIF08534.1]; QEP77_08155 [WIF08157.1]; QEP77_14625 (fragment) [WIF05248.1]; QEP77_23455 [WIF06615.1]; QEP77_14605 [WIF05245.1]; QEP77_10530 (fragment) [WIF08535.1]
GT5 (1): QEP77_24365 (GlgA) [WIF06750.1]
GT9 (4): QEP77_23450 [WIF06614.1]; QEP77_23500 (RfaF) [WIF06622.1]; QEP77_23465 (RfaQ) [WIF06617.1]; QEP77_17015 (RfaQ) [WIF05616.1]
GT19 (1): QEP77_02895 (LpxB) [WIF07341.1]
GT20 (1): QEP77_20335 (fragment) [WIF06147.1]
GT26 (1): QEP77_22340 (WecG) [WIF06449.1]
GT28 (1): QEP77_19405 (MurG) [WIF05994.1]
GT35 (1): QEP77_24440 (MalP) [WIF06762.1]
GT51 (3): QEP77_02795 (PbpC) [WIF07324.1]; QEP77_01855 (MrcB) [WIF07191.1]; QEP77_00725 (MtgA) [WIF07010.1]
GT56 (1): QEP77_20405 (fragment) [WIF09023.1]
GT111+GT8 (1): QEP77_14535 [WIF05235.1]
GT119 (1): QEP77_19410 (FtsW) [WIF05995.1]
GT121 (2): QEP77_17010 [WIF05615.1]; QEP77_00405 [WIF06956.1]
CE4 (1): QEP77_16990 (PuuE) [WIF08996.1]
CE9 (1): QEP77_16595 (NagA) [WIF05548.1]
CE11 (1): QEP77_19375 (LpxC) [WIF05988.1]
AA10 (1): QEP77_04445 [WIF07583.1]
AA10+CBM73 (1): QEP77_17645 (GbpA) [WIF05721.1]
CBM34+GH13 (1): QEP77_18005 (MalZ) [WIF05778.1]
CBM48+GH13 (1): QEP77_24355 (GlgX) [WIF06748.1]
CBM50 (4): QEP77_08700 (MepM) [WIF08249.1]; QEP77_19060 (NlpD) [WIF05938.1]; QEP77_08345 (LysM) [WIF08190.1]; QEP77_02350 (ActS) [WIF07262.1]
CBM50+CBM50 (1): QEP77_21280 (AmiB) [WIF06293.1]